A KEGG organism pathway
Organism: Porphyrobacter sp. LM 6 (Prokaryotes > Bacteria > Alphaproteobacteria > Porphyrobacter)
Projected from a reference pathway through KEGG orthologs, so not all of it need apply to this organism.

Reactions
1-Acyl-sn-glycerol 3-phosphate => Phosphatidate. Phosphatidate + CoA <=> 1-Acyl-sn-glycerol 3-phosphate + Acyl-CoA (R02241, EC 2.3.1.51). Catalysed by 1-acyl-sn-glycerol-3-phosphate acyltransferase: BG023_11708.
1,2-Diacyl-sn-glycerol => Triacylglycerol. Triacylglycerol + CoA <=> 1,2-Diacyl-sn-glycerol + Acyl-CoA (R02251, EC 2.3.1.20). Catalysed by wax synthase / diacylglycerol O-acyltransferase: BG023_111412.
Glycerol => sn-Glycerol 3-phosphate. ATP + Glycerol <=> ADP + sn-Glycerol 3-phosphate (R00847, EC 2.7.1.30). Catalysed by glycerol kinase: BG023_112816.
Acyl phosphate + sn-Glycerol 3-phosphate => 1-Acyl-sn-glycerol 3-phosphate. Acyl phosphate + sn-Glycerol 3-phosphate <=> 1-Acyl-sn-glycerol 3-phosphate + Orthophosphate (R12241, EC 2.3.1.275). Catalysed by acyl phosphate:glycerol-3-phosphate acyltransferase: BG023_111677.
1,2-Diacyl-sn-glycerol => Phosphatidate. ATP + 1,2-Diacyl-sn-glycerol <=> ADP + Phosphatidate (R02240, EC 2.7.1.107). Catalysed by diacylglycerol kinase (ATP): BG023_111686.
Digalactosyl-diacylglycerol => 1,2-Diacyl-3-beta-D-galactosyl-sn-glycerol. Digalactosyl-diacylglycerol + H2O <=> 1,2-Diacyl-3-beta-D-galactosyl-sn-glycerol + D-Galactose (R04470, EC 3.2.1.22). Catalysed by alpha-galactosidase: BG023_11869.
1,2-Diacyl-sn-glycerol => 1,2-Diacyl-3-alpha-D-glucosyl-sn-glycerol. UDP-glucose + 1,2-Diacyl-sn-glycerol <=> UDP + 1,2-Diacyl-3-alpha-D-glucosyl-sn-glycerol (R10850, EC 2.4.1.337). Catalysed by 1,2-diacylglycerol 3-alpha-glucosyltransferase/glucuronosyltransferase: BG023_11467.
Glycerol <=> D-Glyceraldehyde. Glycerol + NADP+ <=> D-Glyceraldehyde + NADPH + H+ (R01041, EC 1.1.1.2). Catalysed by alcohol dehydrogenase (NADP+): BG023_11908.

Compounds on the reference map, across all species
UDP-glucose; Acyl-CoA; sn-Glycerol 3-phosphate; D-Glucose 1-phosphate; Glycerone phosphate; Glycerol; Fatty acid; Acyl-[acyl-carrier protein]; Glycerone; 3-Phospho-D-glycerate; D-Glycerate; Phosphatidate; Triacylglycerol; D-Glyceraldehyde; 2-Phospho-D-glycerate; 1,2-Diacyl-sn-glycerol; 1-Acyl-sn-glycerol 3-phosphate; 3-Hydroxypropanal; 1-Acylglycerol; Acyl phosphate; Propane-1,3-diol; 1,2-Diacyl-3-beta-D-galactosyl-sn-glycerol; 3-D-Glucosyl-1,2-diacylglycerol; 2-Acyl-3-O-(beta-D-galactosyl)-sn-glycerol; 1,2-Diacyl-3-[3-(alpha-D-N-acetylneuraminyl)-beta-D-galactosyl]-sn-glycerol; 3-beta-D-Galactosyl-sn-glycerol; Digalactosyl-diacylglycerol; Acyl1-monogalactosyl-diacylglycerol; Diglucosyldiacylglycerol; Glycerophosphoglycoglycerolipid; Lipoteichoic acid; 1,2-Diacyl-3-alpha-D-glucosyl-sn-glycerol; alpha-Kojibiosyldiacylglycerol; UDP-6-sulfoquinovose; Sulfoquinovosyldiacylglycerol; Glycerophosphoglycoglycerolipid; Lipoteichoic acid; 1,2-Diacyl-3-O-[beta-D-galactosyl-(1->6)-beta-D-galactosyl]-sn-glycerol

This pathway is Glycerolipid metabolism - Porphyrobacter sp. LM 6.
KEGG pathway porl00561
Class: Metabolism > Lipid metabolism

Related pathways
Glycolysis / Gluconeogenesis; Fatty acid degradation; Glycerophospholipid metabolism
